CTP biosynthesis via salvage pathway in Deinococcus detaillensis

Class: Pyrimidine metabolism. Proteins placed by automatic annotation (unreviewed entries).

Sub-pathway: CTP from cytidine
Step 1 of 3: uridine/cytidine kinase (EC 2.7.1.48). Genes: udk (FNU79_16030, A0A553UKW2)
  cytidine + ATP = CMP + ADP + H(+) [RHEA:24674]
  uridine + ATP = UMP + ADP + H(+) [RHEA:16825]
